Pathway: Ascorbate and aldarate metabolism - Candidatus Fluviicola riflensis
KEGG pathway flu00053
Organism: Candidatus Fluviicola riflensis (Prokaryotes > Bacteria > Bacteroidota > Fluviicola)
Derived from the reference map by orthology, which does not show that the pathway is active here.
Class: Metabolism > Carbohydrate metabolism

[Reactions]
UDP-glucose => UDP-glucuronate. UDP-glucose + H2O + 2 NAD+ <=> UDP-glucuronate + 2 NADH + 2 H+ (R00286, EC 1.1.1.22). Catalysed by UDPglucose 6-dehydrogenase: CHH17_01435.
D-Glucuronolactone <=> D-Glucarate. D-Glucuronolactone + NAD+ + 2 H2O <=> D-Glucarate + NADH + H+ (R02957, EC 1.2.1.3). Catalysed by aldehyde dehydrogenase (NAD+): CHH17_00720.
2,5-Dioxopentanoate <=> 2-Oxoglutarate. 2,5-Dioxopentanoate + NADP+ + H2O <=> 2-Oxoglutarate + NADPH + H+ (R00264, EC 1.2.1.26, 1.2.1.3). Catalysed by aldehyde dehydrogenase (NAD+): CHH17_00720; 2,5-dioxopentanoate dehydrogenase: CHH17_03160.
